UMP biosynthesis via de novo pathway in Pseudooceanicola pacificus

Class: Pyrimidine metabolism. Proteins placed by automatic annotation (unreviewed entries).

Sub-pathway: orotate from (S)-dihydroorotate (quinone route)
Step 1 of 1: dihydroorotate dehydrogenase (quinone) (EC 1.3.5.2). Genes: GLS40_07040 (A0A844W4Y6)
  (S)-dihydroorotate + a quinone = orotate + a quinol [RHEA:30187]

Sub-pathway: UMP from orotate
Step 2 of 2: orotidine-5'-phosphate decarboxylase (EC 4.1.1.23). Genes: pyrF (GLS40_14270, A0A844W8I5)
  orotidine 5'-phosphate + H(+) = UMP + CO2 [RHEA:11596]
